A KEGG organism pathway
Organism: Kocuria sp. KD4 (Prokaryotes > Bacteria > Actinomycetota > Kocuria)
The steps and any description are KEGG's general ones. This genome's genes are matched to them by orthology.

Reactions
  Acrylamide => Acrylic acid. Acrylic acid + Ammonia <=> Acrylamide + H2O (R05551, EC 3.5.1.4). Catalysed by amidase: HBK84_00405, HBK84_10440.
  3-Vinylcatechol => 2-Hydroxy-6-oxoocta-2,4,7-trienoate. 3-Vinylcatechol + Oxygen <=> 2-Hydroxy-6-oxoocta-2,4,7-trienoate (R05404, EC 1.13.11.2). Catalysed by catechol 2,3-dioxygenase: HBK84_10695.
  2-Phenylacetamide => Phenylacetic acid. 2-Phenylacetamide + H2O <=> Phenylacetic acid + Ammonia (R02540, EC 3.5.1.4). Catalysed by amidase: HBK84_00405, HBK84_10440.

The pathway described above: Styrene degradation - Kocuria sp. KD4
KEGG pathway kod00643
Class: Metabolism > Xenobiotics biodegradation and metabolism
